TCA cycle in Nakamurella multipartita DSM 44233

Genome GCF_000024365.1 (Actinomycetota); 11 of 16 orthologous groups present.

- GltA, Citrate synthase (COG0372; EC 2.3.3.16): NAMU_RS00245 (WP_012813958.1, 286 aa), NAMU_RS23300 (WP_015749793.1, 463 aa), NAMU_RS23325 (WP_015749798.1, 370 aa)
- AcnA, Aconitase A (COG1048; EC 4.2.1.3): NAMU_RS11395 (WP_015747560.1, 947 aa), NAMU_RS17995 (WP_015748793.1, 656 aa)
- Icd, Isocitrate dehydrogenase (COG0538; EC 1.1.1.42): NAMU_RS06390 (WP_015746594.1, 404 aa)
- LeuB, Isocitrate dehydrogenase (COG0473; EC 1.1.1.42): NAMU_RS07350 (WP_015746777.1, 340 aa)
- SucA, 2-oxoglutarate dehydrogenase complex, dehydrogenase (E1) component (COG0567; EC 1.2.4.2): NAMU_RS07130 (WP_015746736.1, 1313 aa)
- SucD, Succinyl-CoA synthetase, alpha subunit (COG0074; EC 6.2.1.5): NAMU_RS06315 (WP_015746580.1, 293 aa), NAMU_RS28765 (WP_015750422.1, 1004 aa)
- SucC, Succinyl-CoA synthetase, beta subunit (COG0045; EC 6.2.1.5): NAMU_RS06310 (WP_015746579.1, 400 aa)
- SdhA, Succinate dehydrogenase, flavoprotein subunit (COG1053; EC 1.3.5.1): NAMU_RS06540 (WP_015746620.1, 583 aa), NAMU_RS14290 (WP_217180417.1, 527 aa), NAMU_RS14300 (WP_138180216.1, 585 aa), NAMU_RS19925 (WP_015749143.1, 646 aa), NAMU_RS20280 (WP_015749207.1, 582 aa), NAMU_RS30285 (WP_052307731.1, 159 aa)
- SdhB/FrdB, Succinate dehydrogenase, Fe-S protein subunit (COG0479; EC 1.3.5.1): NAMU_RS06535 (WP_015746619.1, 265 aa), NAMU_RS19930 (WP_015749144.1, 252 aa)
- FumC, Fumarase hydratase, class II (COG0114; EC 4.2.1.2): NAMU_RS21815 (WP_015749508.1, 473 aa)
- Mdh, Malate dehydrogenase (COG0039; EC 1.1.1.37): NAMU_RS01015 (WP_012814114.1, 319 aa), NAMU_RS11215 (WP_015747523.1, 328 aa), NAMU_RS11640 (WP_083785807.1, 461 aa)
Not found in this genome: AcnB (COG1049), IcdM (COG2838), TtdA (COG1951), FumA (COG1838), AllD (COG2055)
